Organism: Aquilegia oxysepala
Source: MapMan bin assignment (PLAZA 5.0)

Genes assigned to this bin (2):
- Aqoxy1G00540
- Aqoxy2G00594

MapMan bin: External stimuli response > symbiont > symbiosis signalling pathway > symbiosis factor (VAPYRIN)
Identifier: 26.10.1.10
Parent bin: External stimuli response > symbiont > symbiosis signalling pathway
